Organism: Citrus clementina
Source: MapMan bin assignment (PLAZA 5.0)

Genes assigned to this bin (2):
- LOC18053353 (pyruvate decarboxylase 1)
- LOC18038162 (pyruvate decarboxylase 2)

MapMan bin: Carbohydrate metabolism > fermentation > acetic acid biosynthesis > pyruvate decarboxylase (PDC)
Identifier: 3.11.1.1
Parent bin: Carbohydrate metabolism > fermentation > acetic acid biosynthesis
